Organism: Ricinus communis
Source: PlantRegMap (part 1 of 2)
Method: promoter scan with the factor's binding motif, no further support

Genes with the motif in their promoter (3927):
27383.t000003, 27386.t000002, 27394.t000004, 27394.t000007, 27394.t000008, 27394.t000021, 27401.t000004, 27401.t000008, 27401.t000012, 27401.t000017, 27409.t000001, 27409.t000002, 27431.t000008, 27436.t000005, 27436.t000009, 27436.t000016, 27436.t000017, 27446.t000018, 27446.t000027, 27446.t000029, 27467.t000009, 27469.t000010, 27471.t000001, 27471.t000004, 27471.t000009,
27471.t000020, 27482.t000001, 27482.t000008, 27494.t000002, 27504.t000022, 27504.t000029, 27504.t000039, 27516.t000001, 27518.t000003, 27519.t000002, 27519.t000012, 27524.t000003, 27524.t000004, 27524.t000008, 27530.t000002, 27530.t000005, 27538.t000006, 27538.t000016, 27538.t000019, 27538.t000020, 27542.t000001, 27543.t000006, 27553.t000001, 27553.t000012, 27561.t000004,
27568.t000007, 27568.t000014, 27574.t000001, 27574.t000006, 27574.t000007, 27578.t000001, 27578.t000002, 27580.t000002, 27585.t000001, 27585.t000002, 27608.t000001, 27613.t000018, 27613.t000022, 27613.t000024, 27613.t000026, 27613.t000028, 27613.t000037, 27622.t000002, 27623.t000001, 27623.t000006, 27623.t000008, 27632.t000002, 27632.t000006, 27632.t000008, 27637.t000010,
27637.t000012, 27653.t000002, 27660.t000002, 27660.t000004, 27672.t000002, 27687.t000001, 27688.t000002, 27689.t000002, 27699.t000012, 27708.t000002, 27715.t000005, 27715.t000007, 27718.t000003, 27732.t000001, 27732.t000002, 27732.t000003, 27732.t000004, 27732.t000014, 27742.t000001, 27742.t000002, 27742.t000003, 27742.t000006, 27742.t000010, 27747.t000003, 27747.t000004,
27749.t000005, 27749.t000014, 27751.t000005, 27762.t000001, 27769.t000001, 27771.t000002, 27777.t000007, 27777.t000009, 27779.t000004, 27789.t000003, 27791.t000001, 27791.t000004, 27798.t000011, 27798.t000018, 27798.t000030, 27798.t000035, 27798.t000036, 27810.t000004, 27810.t000010, 27810.t000024, 27810.t000039, 27811.t000002, 27813.t000003, 27823.t000003, 27837.t000009,
27837.t000011, 27847.t000001, 27847.t000004, 27847.t000006, 27866.t000007, 27866.t000008, 27880.t000001, 27889.t000003, 27889.t000004, 27893.t000005, 27893.t000010, 27894.t000003, 27894.t000006, 27894.t000007, 27894.t000014, 27894.t000019, 27894.t000021, 27894.t000039, 27904.t000004, 27904.t000010, 27905.t000001, 27905.t000002, 27911.t000002, 27914.t000002, 27914.t000009,
27915.t000002, 27916.t000007, 27917.t000003, 27918.t000001, 27918.t000003, 27934.t000001, 27934.t000004, 27934.t000005, 27940.t000005, 27940.t000008, 27940.t000017, 27942.t000003, 27950.t000002, 27953.t000001, 27955.t000007, 27955.t000010, 27955.t000018, 27955.t000021, 27956.t000003, 27956.t000009, 27956.t000012, 27961.t000004, 27964.t000001, 27964.t000017, 27964.t000023,
27965.t000001, 27967.t000002, 27970.t000001, 27970.t000003, 27983.t000005, 27985.t000002, 27985.t000012, 27985.t000027, 27985.t000033, 27985.t000034, 27985.t000035, 27985.t000055, 27996.t000004, 27996.t000010, 28007.t000007, 28007.t000008, 28008.t000003, 28014.t000002, 28016.t000005, 28049.t000001, 28049.t000011, 28049.t000016, 28052.t000001, 28067.t000004, 28076.t000002,
28082.t000004, 28093.t000007, 28093.t000008, 28094.t000001, 28094.t000005, 28094.t000011, 28095.t000004, 28097.t000002, 28108.t000005, 28108.t000006, 28109.t000002, 28110.t000001, 28118.t000001, 28119.t000001, 28124.t000001, 28124.t000005, 28124.t000013, 28128.t000001, 28134.t000002, 28134.t000006, 28138.t000001, 28138.t000003, 28140.t000007, 28147.t000002, 28152.t000004,
28152.t000009, 28152.t000012, 28152.t000023, 28152.t000024, 28152.t000026, 28152.t000030, 28152.t000031, 28152.t000039, 28152.t000048, 28153.t000003, 28153.t000008, 28153.t000012, 28154.t000001, 28162.t000003, 28164.t000001, 28164.t000002, 28166.t000004, 28166.t000005, 28166.t000009, 28166.t000013, 28166.t000036, 28166.t000037, 28166.t000039, 28166.t000043, 28166.t000048,
28166.t000049, 28166.t000053, 28166.t000056, 28166.t000058, 28166.t000059, 28170.t000001, 28176.t000010, 28179.t000008, 28179.t000011, 28179.t000015, 28179.t000021, 28180.t000010, 28192.t000002, 28192.t000010, 28192.t000012, 28193.t000002, 28193.t000008, 28196.t000001, 28196.t000008, 28200.t000005, 28200.t000006, 28206.t000006, 28207.t000006, 28211.t000001, 28211.t000004,
28223.t000004, 28223.t000005, 28223.t000006, 28226.t000010, 28226.t000012, 28226.t000024, 28226.t000025, 28226.t000026, 28226.t000028, 28226.t000033, 28226.t000040, 28226.t000044, 28226.t000045, 28226.t000046, 28226.t000047, 28226.t000052, 28226.t000054, 28238.t000003, 28246.t000006, 28256.t000001, 28256.t000002, 28256.t000005, 28266.t000005, 28281.t000001, 28281.t000010,
28281.t000012, 28281.t000017, 28297.t000001, 28304.t000004, 28304.t000008, 28308.t000001, 28308.t000002, 28312.t000003, 28312.t000004, 28318.t000001, 28320.t000003, 28320.t000013, 28320.t000023, 28320.t000026, 28320.t000037, 28320.t000040, 28320.t000049, 28320.t000057, 28320.t000058, 28320.t000067, 28324.t000010, 28327.t000010, 28327.t000012, 28327.t000021, 28327.t000022,
28333.t000020, 28333.t000021, 28333.t000024, 28348.t000001, 28348.t000002, 28350.t000001, 28353.t000002, 28355.t000005, 28357.t000005, 28359.t000006, 28359.t000012, 28392.t000007, 28401.t000001, 28402.t000001, 28408.t000002, 28408.t000007, 28424.t000001, 28438.t000002, 28448.t000007, 28448.t000011, 28448.t000014, 28449.t000001, 28452.t000001, 28455.t000008, 28455.t000012,
28455.t000013, 28455.t000016, 28458.t000002, 28458.t000003, 28459.t000005, 28466.t000002, 28466.t000003, 28470.t000012, 28470.t000023, 28489.t000003, 28492.t000007, 28492.t000010, 28492.t000020, 28492.t000022, 28498.t000001, 28505.t000001, 28505.t000003, 28505.t000007, 28509.t000003, 28515.t000011, 28518.t000001, 28525.t000003, 28525.t000004, 28525.t000009, 28535.t000004,
28535.t000005, 28535.t000006, 28537.t000001, 28543.t000002, 28543.t000018, 28545.t000002, 28563.t000004, 28565.t000002, 28565.t000009, 28565.t000014, 28565.t000017, 28565.t000018, 28582.t000013, 28582.t000017, 28583.t000004, 28592.t000008, 28592.t000018, 28597.t000002, 28597.t000008, 28599.t000004, 28601.t000002, 28603.t000006, 28606.t000001, 28606.t000003, 28609.t000003,
28609.t000006, 28611.t000002, 28612.t000004, 28613.t000003, 28615.t000002, 28617.t000001, 28619.t000002, 28623.t000010, 28623.t000012, 28629.t000004, 28629.t000005, 28629.t000016, 28629.t000019, 28629.t000026, 28637.t000001, 28637.t000006, 28641.t000001, 28641.t000002, 28641.t000005, 28642.t000001, 28644.t000011, 28644.t000019, 28644.t000025, 28644.t000026, 28644.t000041,
28644.t000049, 28649.t000013, 28650.t000002, 28650.t000005, 28650.t000007, 28650.t000008, 28657.t000004, 28657.t000010, 28657.t000023, 28660.t000010, 28664.t000001, 28672.t000001, 28675.t000003, 28684.t000001, 28684.t000002, 28686.t000003, 28690.t000001, 28693.t000002, 28693.t000006, 28694.t000002, 28694.t000011, 28694.t000014, 28694.t000015, 28694.t000016, 28694.t000030,
28698.t000003, 28705.t000002, 28708.t000004, 28708.t000014, 28713.t000003, 28714.t000003, 28718.t000001, 28718.t000002, 28725.t000002, 28725.t000004, 28745.t000001, 28748.t000005, 28752.t000008, 28752.t000014, 28756.t000003, 28772.t000001, 28791.t000001, 28791.t000002, 28802.t000004, 28802.t000005, 28806.t000001, 28806.t000003, 28806.t000007, 28827.t000010, 28830.t000007,
28830.t000008, 28830.t000014, 28838.t000008, 28838.t000016, 28842.t000008, 28842.t000022, 28842.t000023, 28842.t000027, 28842.t000032, 28842.t000035, 28842.t000038, 28842.t000039, 28842.t000049, 28844.t000001, 28859.t000004, 28859.t000010, 28872.t000004, 28872.t000009, 28883.t000007, 28883.t000009, 28883.t000025, 28883.t000026, 28883.t000041, 28941.t000002, 28944.t000001,
28959.t000001, 28962.t000003, 28962.t000008, 28966.t000004, 28966.t000024, 28966.t000027, 28976.t000005, 28976.t000011, 28978.t000002, 28986.t000003, 28988.t000001, 29002.t000006, 29003.t000003, 29004.t000002, 29005.t000013, 29005.t000016, 29010.t000011, 29019.t000001, 29032.t000001, 29044.t000007, 29048.t000002, 29050.t000003, 29068.t000001, 29070.t000006, 29080.t000001,
29092.t000002, 29092.t000012, 29092.t000013, 29096.t000001, 29096.t000002, 29100.t000008, 29115.t000001, 29122.t000001, 29125.t000003, 29129.t000001, 29154.t000011, 29155.t000001, 29158.t000009, 29168.t000017, 29168.t000021, 29168.t000022, 29172.t000001, 29172.t000010, 29172.t000011, 29172.t000012, 29176.t000006, 29200.t000001, 29200.t000007, 29206.t000003, 29207.t000001,
29216.t000005, 29216.t000008, 29222.t000001, 29222.t000016, 29226.t000003, 29235.t000001, 29235.t000012, 29250.t000004, 29250.t000009, 29269.t000011, 29269.t000015, 29278.t000006, 29278.t000008, 29279.t000005, 29285.t000001, 29308.t000002, 29308.t000007, 29308.t000010, 29333.t000004, 29333.t000008, 29333.t000018, 29333.t000030, 29333.t000041, 29333.t000044, 29333.t000062,
29333.t000064, 29333.t000066, 29333.t000068, 29333.t000070, 29337.t000008, 29337.t000011, 29341.t000001, 29344.t000003, 29350.t000003, 29350.t000004, 29381.t000001, 29382.t000001, 29382.t000003, 29405.t000002, 29409.t000004, 29409.t000008, 29417.t000001, 29428.t000005, 29428.t000007, 29428.t000009, 29428.t000010, 29428.t000012, 29428.t000015, 29439.t000001, 29439.t000002,
29439.t000003, 29439.t000004, 29447.t000001, 29475.t000012, 29482.t000002, 29488.t000002, 29491.t000001, 29506.t000001, 29517.t000001, 29520.t000007, 29562.t000001, 29568.t000010, 29568.t000017, 29569.t000001, 29569.t000007, 29576.t000001, 29577.t000008, 29577.t000011, 29577.t000016, 29577.t000021, 29577.t000024, 29578.t000005, 29580.t000002, 29582.t000001, 29583.t000007,
29584.t000002, 29584.t000006, 29584.t000014, 29584.t000016, 29585.t000002, 29585.t000015, 29585.t000017, 29585.t000027, 29585.t000030, 29585.t000037, 29586.t000003, 29586.t000004, 29586.t000005, 29586.t000008, 29588.t000005, 29588.t000006, 29588.t000013, 29588.t000015, 29588.t000023, 29588.t000029, 29588.t000035, 29589.t000013, 29589.t000019, 29589.t000031, 29589.t000032,
29589.t000037, 29589.t000043, 29589.t000045, 29589.t000049, 29589.t000052, 29590.t000002, 29591.t000002, 29591.t000003, 29592.t000005, 29592.t000009, 29594.t000001, 29596.t000028, 29596.t000030, 29596.t000037, 29597.t000002, 29597.t000014, 29597.t000017, 29598.t000002, 29598.t000007, 29598.t000014, 29598.t000019, 29598.t000027, 29599.t000002, 29599.t000005, 29600.t000013,
29600.t000020, 29600.t000028, 29600.t000030, 29600.t000031, 29602.t000010, 29603.t000002, 29603.t000006, 29603.t000018, 29603.t000022, 29603.t000027, 29603.t000033, 29608.t000004, 29608.t000009, 29609.t000002, 29609.t000008, 29609.t000022, 29609.t000026, 29609.t000027, 29609.t000037, 29610.t000002, 29610.t000026, 29611.t000001, 29611.t000004, 29611.t000008, 29611.t000011,
29611.t000012, 29612.t000001, 29612.t000008, 29613.t000001, 29613.t000006, 29613.t000007, 29613.t000013, 29615.t000012, 29615.t000013, 29616.t000003, 29616.t000007, 29616.t000011, 29617.t000001, 29617.t000003, 29617.t000004, 29618.t000004, 29618.t000007, 29619.t000002, 29619.t000005, 29619.t000007, 29620.t000012, 29620.t000023, 29620.t000029, 29624.t000005, 29625.t000005,
29625.t000040, 29626.t000008, 29627.t000005, 29628.t000003, 29628.t000005, 29628.t000014, 29628.t000015, 29628.t000019, 29628.t000024, 29628.t000029, 29628.t000030, 29628.t000032, 29628.t000042, 29629.t000003, 29629.t000016, 29629.t000017, 29629.t000018, 29629.t000025, 29629.t000029, 29629.t000030, 29629.t000043, 29629.t000052, 29629.t000061, 29629.t000072, 29629.t000081,
29630.t000003, 29630.t000005, 29630.t000007, 29630.t000009, 29630.t000014, 29630.t000021, 29630.t000025, 29630.t000032, 29630.t000048, 29631.t000009, 29631.t000011, 29631.t000012, 29631.t000015, 29631.t000024, 29631.t000028, 29631.t000029, 29631.t000030, 29631.t000039, 29631.t000041, 29632.t000003, 29633.t000001, 29633.t000007, 29633.t000009, 29633.t000022, 29633.t000025,
29633.t000030, 29633.t000052, 29634.t000004, 29634.t000005, 29634.t000011, 29634.t000012, 29634.t000015, 29634.t000020, 29634.t000022, 29634.t000023, 29634.t000034, 29634.t000055, 29634.t000074, 29634.t000075, 29634.t000078, 29634.t000079, 29634.t000089, 29634.t000105, 29634.t000106, 29635.t000016, 29635.t000020, 29635.t000027, 29635.t000028, 29636.t000005, 29636.t000009,
29636.t000021, 29636.t000033, 29637.t000006, 29637.t000010, 29637.t000017, 29637.t000028, 29637.t000032, 29637.t000035, 29637.t000039, 29637.t000046, 29638.t000005, 29638.t000006, 29638.t000007, 29638.t000013, 29638.t000016, 29638.t000029, 29639.t000002, 29639.t000005, 29640.t000001, 29640.t000016, 29640.t000021, 29640.t000023, 29641.t000026, 29642.t000002, 29643.t000003,
29643.t000006, 29643.t000010, 29644.t000010, 29644.t000013, 29644.t000015, 29644.t000016, 29645.t000002, 29646.t000003, 29646.t000015, 29646.t000025, 29646.t000059, 29646.t000062, 29646.t000065, 29646.t000070, 29647.t000005, 29647.t000014, 29647.t000027, 29647.t000032, 29647.t000040, 29647.t000059, 29647.t000067, 29647.t000072, 29647.t000073, 29647.t000075, 29647.t000078,
29647.t000079, 29647.t000080, 29647.t000083, 29647.t000086, 29648.t000001, 29648.t000003, 29648.t000004, 29648.t000005, 29648.t000024, 29648.t000027, 29648.t000040, 29648.t000042, 29648.t000044, 29648.t000045, 29648.t000049, 29648.t000059, 29648.t000060, 29648.t000078, 29648.t000084, 29648.t000106, 29648.t000108, 29648.t000109, 29648.t000111, 29650.t000001, 29650.t000007,
29650.t000011, 29650.t000012, 29651.t000015, 29652.t000001, 29653.t000007, 29653.t000010, 29654.t000002, 29654.t000006, 29654.t000012, 29656.t000005, 29656.t000026, 29656.t000030, 29657.t000004, 29657.t000008, 29657.t000017, 29657.t000027, 29660.t000001, 29660.t000002, 29660.t000004, 29660.t000005, 29660.t000007, 29660.t000011, 29660.t000028, 29660.t000031, 29660.t000037,
29661.t000003, 29661.t000004, 29661.t000016, 29661.t000017, 29661.t000020, 29661.t000043, 29662.t000006, 29662.t000011, 29662.t000018, 29662.t000026, 29666.t000001, 29666.t000029, 29666.t000050, 29666.t000054, 29666.t000067, 29667.t000006, 29667.t000009, 29667.t000012, 29668.t000008, 29668.t000010, 29668.t000018, 29669.t000010, 29669.t000014, 29669.t000019, 29669.t000021,
29669.t000023, 29669.t000032, 29669.t000048, 29670.t000001, 29670.t000004, 29671.t000007, 29671.t000008, 29672.t000001, 29672.t000006, 29673.t000014, 29673.t000015, 29673.t000024, 29673.t000025, 29673.t000026, 29673.t000030, 29673.t000034, 29673.t000049, 29673.t000051, 29674.t000001, 29675.t000005, 29675.t000007, 29675.t000009, 29675.t000010, 29675.t000011, 29676.t000034,
29676.t000044, 29676.t000071, 29676.t000078, 29676.t000079, 29676.t000087, 29677.t000001, 29677.t000006, 29678.t000015, 29679.t000001, 29679.t000003, 29679.t000008, 29679.t000009, 29679.t000013, 29680.t000006, 29680.t000014, 29680.t000034, 29680.t000055, 29680.t000058, 29680.t000063, 29680.t000067, 29680.t000072, 29680.t000073, 29680.t000077, 29680.t000088, 29680.t000094,
29681.t000011, 29681.t000042, 29681.t000051, 29681.t000057, 29681.t000063, 29681.t000066, 29681.t000070, 29682.t000004, 29682.t000005, 29682.t000010, 29682.t000011, 29682.t000018, 29682.t000025, 29682.t000034, 29683.t000005, 29683.t000010, 29683.t000013, 29683.t000017, 29684.t000016, 29684.t000017, 29684.t000018, 29685.t000002, 29685.t000004, 29685.t000012, 29685.t000026,
29686.t000001, 29686.t000007, 29686.t000014, 29686.t000029, 29686.t000037, 29686.t000041, 29687.t000009, 29687.t000013, 29687.t000017, 29687.t000033, 29689.t000002, 29689.t000005, 29690.t000009, 29690.t000014, 29692.t000009, 29692.t000012, 29692.t000020, 29692.t000026, 29693.t000002, 29693.t000006, 29693.t000010, 29693.t000021, 29693.t000039, 29693.t000061, 29693.t000068,
29693.t000072, 29693.t000094, 29693.t000099, 29693.t000120, 29698.t000001, 29700.t000007, 29700.t000008, 29700.t000015, 29700.t000016, 29700.t000019, 29700.t000026, 29701.t000003, 29701.t000005, 29701.t000007, 29701.t000008, 29701.t000009, 29701.t000010, 29701.t000020, 29701.t000029, 29701.t000030, 29702.t000002, 29702.t000007, 29702.t000008, 29702.t000009, 29703.t000001,
29703.t000008, 29703.t000011, 29703.t000021, 29703.t000022, 29703.t000042, 29703.t000052, 29703.t000053, 29703.t000071, 29703.t000075, 29705.t000004, 29705.t000013, 29705.t000014, 29705.t000027, 29706.t000003, 29706.t000014, 29706.t000015, 29706.t000021, 29706.t000026, 29706.t000036, 29706.t000053, 29706.t000059, 29706.t000060, 29706.t000071, 29707.t000003, 29708.t000001,
29708.t000002, 29708.t000003, 29708.t000009, 29709.t000001, 29709.t000004, 29709.t000005, 29709.t000017, 29709.t000021, 29709.t000026, 29709.t000027, 29709.t000028, 29709.t000039, 29709.t000045, 29709.t000064, 29709.t000067, 29711.t000005, 29711.t000010, 29713.t000006, 29713.t000009, 29716.t000007, 29716.t000013, 29716.t000014, 29717.t000008, 29719.t000004, 29719.t000005,
29719.t000014, 29719.t000017, 29719.t000021, 29723.t000002, 29724.t000002, 29724.t000025, 29724.t000028, 29724.t000033, 29724.t000039, 29724.t000044, 29725.t000003, 29726.t000009, 29726.t000011, 29726.t000018, 29726.t000025, 29726.t000028, 29726.t000029, 29726.t000030, 29726.t000033, 29726.t000044, 29726.t000052, 29726.t000054, 29726.t000055, 29726.t000060, 29726.t000064,
29726.t000090, 29726.t000092, 29726.t000093, 29726.t000100, 29726.t000116, 29726.t000118, 29726.t000126, 29726.t000139, 29726.t000142, 29726.t000147, 29726.t000153, 29726.t000159, 29726.t000160, 29726.t000167, 29726.t000172, 29726.t000176, 29726.t000184, 29726.t000191, 29726.t000194, 29726.t000205, 29726.t000217, 29726.t000219, 29726.t000228, 29726.t000232, 29727.t000006,
29727.t000012, 29727.t000016, 29727.t000030, 29728.t000001, 29728.t000017, 29728.t000022, 29728.t000025, 29728.t000026, 29728.t000028, 29728.t000029, 29728.t000033, 29728.t000037, 29728.t000048, 29729.t000005, 29729.t000013, 29729.t000023, 29729.t000025, 29729.t000029, 29729.t000044, 29729.t000057, 29729.t000060, 29729.t000068, 29729.t000096, 29729.t000101, 29729.t000106,
29729.t000108, 29729.t000112, 29729.t000114, 29729.t000118, 29729.t000121, 29729.t000126, 29729.t000127, 29729.t000130, 29729.t000136, 29732.t000009, 29732.t000010, 29732.t000013, 29733.t000003, 29733.t000008, 29733.t000017, 29733.t000028, 29734.t000002, 29736.t000003, 29736.t000007, 29736.t000011, 29736.t000012, 29736.t000015, 29736.t000032, 29736.t000041, 29736.t000044,
29736.t000046, 29736.t000049, 29736.t000053, 29736.t000061, 29736.t000064, 29736.t000077, 29736.t000080, 29736.t000093, 29736.t000096, 29737.t000004, 29737.t000018, 29737.t000021, 29737.t000028, 29737.t000036, 29737.t000046, 29738.t000007, 29738.t000025, 29738.t000050, 29738.t000056, 29739.t000002, 29739.t000017, 29739.t000038, 29739.t000058, 29739.t000061, 29739.t000062,
29739.t000064, 29739.t000067, 29739.t000093, 29739.t000109, 29739.t000113, 29739.t000122, 29739.t000126, 29739.t000131, 29739.t000141, 29739.t000153, 29739.t000162, 29739.t000168, 29739.t000169, 29739.t000170, 29739.t000171, 29739.t000173, 29739.t000186, 29739.t000198, 29739.t000215, 29740.t000006, 29740.t000007, 29740.t000010, 29740.t000019, 29740.t000020, 29741.t000004,
29741.t000005, 29742.t000008, 29742.t000012, 29742.t000014, 29742.t000021, 29742.t000031, 29742.t000033, 29742.t000034, 29742.t000062, 29742.t000063, 29743.t000008, 29745.t000003, 29745.t000009, 29745.t000014, 29745.t000016, 29745.t000019, 29747.t000006, 29747.t000007, 29747.t000010, 29747.t000011, 29747.t000018, 29747.t000019, 29747.t000020, 29747.t000021, 29747.t000022,
29747.t000029, 29747.t000050, 29748.t000011, 29749.t000004, 29749.t000005, 29751.t000002, 29751.t000008, 29751.t000009, 29751.t000019, 29751.t000043, 29751.t000047, 29751.t000063, 29751.t000073, 29751.t000084, 29751.t000105, 29751.t000110, 29751.t000117, 29751.t000124, 29755.t000003, 29755.t000008, 29756.t000005, 29756.t000010, 29756.t000011, 29756.t000014, 29756.t000033,
29757.t000008, 29757.t000018, 29757.t000020, 29757.t000024, 29757.t000025, 29757.t000026, 29757.t000027, 29757.t000032, 29757.t000043, 29758.t000002, 29758.t000007, 29758.t000015, 29758.t000018, 29758.t000027, 29758.t000034, 29759.t000004, 29759.t000008, 29761.t000010, 29761.t000016, 29761.t000018, 29761.t000024, 29761.t000025, 29762.t000003, 29762.t000006, 29762.t000010,
29762.t000017, 29762.t000029, 29763.t000003, 29764.t000009, 29764.t000019, 29764.t000023, 29765.t000003, 29765.t000027, 29767.t000001, 29767.t000002, 29767.t000003, 29767.t000004, 29767.t000010, 29769.t000004, 29769.t000008, 29769.t000015, 29770.t000009, 29772.t000010, 29772.t000014, 29773.t000002, 29776.t000020, 29777.t000007, 29780.t000005, 29780.t000017, 29780.t000028,
29780.t000031, 29780.t000032, 29780.t000041, 29780.t000048, 29780.t000050, 29780.t000051, 29780.t000054, 29780.t000060, 29780.t000068, 29780.t000070, 29780.t000076, 29780.t000077, 29782.t000005, 29783.t000002, 29783.t000016, 29784.t000010, 29784.t000020, 29785.t000002, 29785.t000007, 29785.t000008, 29785.t000025, 29785.t000034, 29786.t000001, 29788.t000010, 29788.t000017,
29790.t000048, 29791.t000005, 29791.t000009, 29791.t000025, 29791.t000028, 29792.t000002, 29792.t000004, 29792.t000006, 29792.t000008, 29792.t000009, 29792.t000026, 29792.t000027, 29792.t000028, 29792.t000032, 29794.t000011, 29794.t000013, 29794.t000016, 29794.t000021, 29794.t000022, 29794.t000024, 29794.t000031, 29794.t000032, 29794.t000054, 29794.t000059, 29794.t000079,
29794.t000085, 29794.t000086, 29794.t000103, 29794.t000111, 29794.t000113, 29794.t000124, 29794.t000127, 29794.t000128, 29794.t000130, 29794.t000131, 29794.t000142, 29794.t000143, 29794.t000144, 29794.t000149, 29794.t000151, 29794.t000153, 29794.t000163, 29794.t000166, 29794.t000173, 29794.t000190, 29794.t000192, 29795.t000001, 29797.t000001, 29797.t000007, 29799.t000029,
29801.t000005, 29801.t000007, 29801.t000013, 29801.t000020, 29801.t000021, 29801.t000024, 29801.t000040, 29801.t000054, 29801.t000066, 29801.t000074, 29801.t000075, 29801.t000078, 29801.t000079, 29801.t000090, 29801.t000097, 29801.t000098, 29801.t000107, 29801.t000111, 29801.t000126, 29801.t000128, 29801.t000131, 29801.t000132, 29801.t000136, 29801.t000145, 29801.t000146,
29801.t000147, 29801.t000159, 29801.t000165, 29801.t000166, 29801.t000168, 29801.t000177, 29801.t000178, 29801.t000179, 29801.t000180, 29801.t000182, 29804.t000007, 29804.t000009, 29804.t000014, 29804.t000016, 29804.t000021, 29804.t000026, 29804.t000030, 29804.t000033, 29804.t000034, 29804.t000036, 29804.t000044, 29804.t000052, 29804.t000055, 29804.t000064, 29804.t000065,
29804.t000079, 29804.t000087, 29805.t000019, 29805.t000025, 29805.t000040, 29805.t000042, 29805.t000051, 29805.t000053, 29805.t000054, 29805.t000060, 29805.t000066, 29805.t000068, 29805.t000069, 29805.t000070, 29805.t000080, 29805.t000082, 29806.t000003, 29806.t000004, 29806.t000007, 29806.t000009, 29806.t000010, 29806.t000024, 29806.t000026, 29806.t000036, 29807.t000019,
29807.t000020, 29807.t000026, 29807.t000028, 29807.t000030, 29808.t000002, 29808.t000007, 29808.t000011, 29810.t000011, 29811.t000011, 29811.t000023, 29812.t000002, 29813.t000024, 29813.t000040, 29813.t000049, 29813.t000055, 29813.t000059, 29813.t000070, 29813.t000071, 29813.t000083, 29814.t000006, 29814.t000009, 29814.t000019, 29814.t000027, 29814.t000030, 29814.t000039,
29815.t000007, 29815.t000008, 29815.t000013, 29815.t000014, 29816.t000002, 29816.t000003, 29816.t000014, 29816.t000021, 29816.t000025, 29816.t000026, 29816.t000028, 29816.t000029, 29817.t000001, 29817.t000002, 29818.t000004, 29818.t000005, 29818.t000006, 29818.t000007, 29819.t000003, 29820.t000009, 29820.t000023, 29820.t000042, 29820.t000055, 29822.t000007, 29822.t000014,
29822.t000023, 29822.t000025, 29822.t000032, 29822.t000040, 29822.t000042, 29822.t000053, 29822.t000056, 29822.t000058, 29822.t000064, 29822.t000067, 29822.t000070, 29822.t000071, 29822.t000076, 29822.t000077, 29822.t000084, 29822.t000092, 29822.t000099, 29822.t000104, 29822.t000111, 29822.t000115, 29822.t000118, 29822.t000121, 29822.t000128, 29822.t000142, 29822.t000157,
29822.t000158, 29822.t000163, 29822.t000167, 29822.t000168, 29822.t000170, 29822.t000172, 29822.t000176, 29822.t000183, 29822.t000187, 29822.t000190, 29825.t000002, 29825.t000003, 29825.t000008, 29825.t000009, 29825.t000010, 29825.t000017, 29825.t000018, 29826.t000001, 29826.t000021, 29826.t000022, 29826.t000030, 29826.t000032, 29826.t000033, 29827.t000001, 29827.t000005,
29827.t000006, 29827.t000023, 29827.t000027, 29827.t000031, 29827.t000036, 29827.t000041, 29827.t000054, 29827.t000060, 29827.t000064, 29827.t000069, 29827.t000070, 29827.t000079, 29827.t000081, 29827.t000088, 29827.t000095, 29827.t000100, 29827.t000104, 29827.t000111, 29827.t000113, 29827.t000123, 29827.t000124, 29827.t000132, 29828.t000007, 29828.t000008, 29828.t000009,
29830.t000005, 29830.t000006, 29830.t000008, 29830.t000018, 29830.t000021, 29830.t000023, 29830.t000025, 29830.t000031, 29830.t000045, 29830.t000049, 29830.t000056, 29830.t000059, 29830.t000071, 29830.t000072, 29830.t000080, 29832.t000011, 29835.t000021, 29835.t000022, 29835.t000025, 29835.t000026, 29835.t000027, 29835.t000028, 29835.t000034, 29836.t000002, 29836.t000003,
29836.t000005, 29836.t000024, 29836.t000030, 29838.t000004, 29838.t000010, 29838.t000018, 29838.t000019, 29838.t000021, 29838.t000033, 29838.t000041, 29838.t000058, 29838.t000070, 29838.t000089, 29838.t000092, 29838.t000096, 29838.t000097, 29839.t000002, 29839.t000006, 29839.t000010, 29839.t000011, 29840.t000002, 29840.t000003, 29840.t000011, 29840.t000013, 29840.t000018,
29840.t000020, 29841.t000002, 29841.t000004, 29841.t000008, 29841.t000016, 29841.t000022, 29841.t000023, 29841.t000042, 29841.t000052, 29841.t000053, 29841.t000064, 29841.t000089, 29841.t000091, 29841.t000099, 29841.t000103, 29841.t000108, 29841.t000113, 29841.t000119, 29841.t000122, 29841.t000123, 29841.t000124, 29841.t000129, 29841.t000135, 29841.t000138, 29841.t000147,
29841.t000152, 29841.t000153, 29841.t000154, 29841.t000183, 29842.t000009, 29842.t000012, 29842.t000014, 29842.t000021, 29842.t000026, 29842.t000030, 29842.t000031, 29842.t000036, 29842.t000039, 29842.t000041, 29842.t000042, 29842.t000047, 29842.t000048, 29842.t000052, 29842.t000057, 29842.t000062, 29842.t000066, 29842.t000090, 29842.t000098, 29842.t000104, 29842.t000111,
29842.t000123, 29842.t000134, 29842.t000135, 29842.t000150, 29842.t000192, 29842.t000197, 29842.t000203, 29843.t000001, 29843.t000006, 29843.t000010, 29843.t000013, 29844.t000006, 29844.t000028, 29844.t000041, 29844.t000046, 29844.t000051, 29844.t000067, 29844.t000070, 29844.t000074, 29844.t000078, 29844.t000086, 29844.t000088, 29844.t000114, 29844.t000115, 29844.t000118,
29844.t000119, 29844.t000121, 29844.t000123, 29844.t000145, 29844.t000148, 29844.t000153, 29844.t000156, 29844.t000161, 29844.t000171, 29844.t000177, 29844.t000184, 29844.t000198, 29844.t000201, 29844.t000207, 29844.t000213, 29844.t000215, 29846.t000008, 29847.t000002, 29847.t000007, 29847.t000013, 29848.t000001, 29848.t000008, 29848.t000012, 29848.t000020, 29848.t000023,
29848.t000037, 29848.t000039, 29848.t000041, 29848.t000052, 29848.t000054, 29848.t000055, 29848.t000067, 29848.t000070, 29848.t000073, 29848.t000092, 29848.t000104, 29848.t000106, 29848.t000107, 29848.t000117, 29848.t000127, 29848.t000130, 29848.t000142, 29848.t000143, 29848.t000165, 29848.t000173, 29848.t000182, 29848.t000183, 29848.t000185, 29848.t000188, 29848.t000198,
29848.t000199, 29848.t000204, 29848.t000259, 29848.t000260, 29848.t000262, 29848.t000267, 29848.t000268, 29850.t000002, 29850.t000007, 29850.t000015, 29851.t000001, 29851.t000009, 29851.t000014, 29851.t000020, 29851.t000032, 29851.t000034, 29851.t000036, 29851.t000042, 29851.t000051, 29851.t000053, 29851.t000064, 29851.t000065, 29851.t000074, 29851.t000075, 29851.t000085,
29851.t000108, 29851.t000113, 29851.t000115, 29851.t000123, 29851.t000130, 29851.t000142, 29851.t000143, 29851.t000146, 29851.t000151, 29851.t000152, 29851.t000153, 29851.t000154, 29852.t000013, 29852.t000014, 29852.t000021, 29852.t000031, 29853.t000004, 29854.t000005, 29854.t000008, 29854.t000017, 29854.t000019, 29854.t000022, 29854.t000026, 29854.t000033, 29854.t000035,
29854.t000038, 29859.t000005, 29862.t000011, 29863.t000003, 29863.t000007, 29863.t000008, 29863.t000009, 29863.t000013, 29863.t000016, 29863.t000034, 29863.t000035, 29863.t000056, 29863.t000068, 29864.t000015, 29864.t000041, 29864.t000043, 29864.t000044, 29864.t000047, 29864.t000049, 29864.t000071, 29866.t000001, 29866.t000004, 29866.t000016, 29866.t000017, 29866.t000018,
29866.t000019, 29869.t000005, 29869.t000017, 29869.t000030, 29872.t000022, 29872.t000028, 29876.t000017, 29877.t000004, 29877.t000010, 29877.t000013, 29877.t000014, 29877.t000018, 29877.t000024, 29877.t000025, 29877.t000027, 29878.t000006, 29881.t000007, 29883.t000004, 29883.t000034, 29883.t000038, 29883.t000040, 29883.t000044, 29883.t000046, 29883.t000051, 29883.t000057,
29883.t000079, 29883.t000093, 29883.t000095, 29883.t000096, 29883.t000098, 29884.t000004, 29884.t000007, 29884.t000008, 29884.t000009, 29885.t000006, 29888.t000005, 29888.t000006, 29888.t000009, 29889.t000019, 29889.t000022, 29889.t000032, 29889.t000035, 29889.t000041, 29889.t000049, 29889.t000053, 29889.t000062, 29889.t000070, 29889.t000076, 29889.t000086, 29889.t000100,
29889.t000107, 29889.t000127, 29889.t000128, 29889.t000144, 29889.t000148, 29889.t000157, 29889.t000158, 29889.t000165, 29889.t000170, 29889.t000172, 29889.t000173, 29889.t000179, 29889.t000182, 29889.t000184, 29889.t000190, 29889.t000191, 29890.t000004, 29895.t000004, 29897.t000015, 29898.t000003, 29900.t000018, 29900.t000019, 29900.t000024, 29900.t000034, 29900.t000042,
29900.t000052, 29900.t000060, 29900.t000073, 29900.t000083, 29901.t000009, 29901.t000018, 29904.t000001, 29904.t000005, 29904.t000016, 29904.t000017, 29904.t000020, 29904.t000030, 29904.t000037, 29904.t000041, 29904.t000046, 29904.t000052, 29904.t000066, 29904.t000081, 29904.t000082, 29904.t000090, 29904.t000101, 29904.t000108, 29904.t000110, 29904.t000121, 29904.t000124

Regulon: 29967.t000004 targets
